EMBL GEMs Lactobacillus nodensis DSM 19682 JCM 14932 NBRC 107160, a genome-scale metabolic model of Lactobacillus nodensis DSM 19682 JCM 14932 NBRC 107160: subsystems with one or two reactions
The model file names no subsystems; reactions are grouped by the subsystem or pathway that their identifiers have in BiGG, VMH, KEGG or MetaCyc, so a group may be only a fragment of its pathway.

Benzoate degradation
- Coenzyme A + 3-Oxoadipyl-CoA -> Acetyl-CoA + Succinyl-CoA in the cytosol. 3-oxoadipyl-CoA thiolase (EC 2.3.1.174), encoded by WP_025023121.1.

Membrane Lipid Metabolism
- 2 Acetyl-CoA <-> Acetoacetyl-CoA + Coenzyme A in the cytosol. Acetyl-CoA C-acetyltransferase (EC 2.3.1.9), encoded by WP_025023121.1.
- Acetyl-CoA + Butanoyl-CoA <-> 3-Oxohexanoyl-CoA + Coenzyme A in the cytosol. Acetyl-CoA C-acyltransferase (butanoyl-CoA) (r) (EC 2.3.1.9), encoded by WP_025023121.1.

Carbohydrate Metabolism
- (S)-2-Acetolactate + H+ -> CO2 + R Acetoin in the cytosol. Acetolactate decarboxylase (EC 4.1.1.5), encoded by WP_025025307.1.

Alternate Carbon, Butanediol Metabolism
- Coenzyme A + Nicotinamide adenine dinucleotide + R Acetoin -> Acetaldehyde + Acetyl-CoA + H+ + Nicotinamide adenine dinucleotide - reduced in the cytosol. Acetoin dehydrogenase, no gene assigned.

Pyruvate Met
- Acetyl phosphate + H2O -> Acetate + H+ + Phosphate in the cytosol. Acylphosphatase (2) (EC 3.6.1.7), encoded by WP_025024002.1.

Nucleotide Metabolism
- AMP + Inorganic triphosphate <-> ADP + Diphosphate in the cytosol. Adenylate kinase (Inorganic triphosphate) (EC 2.7.4.3), encoded by WP_025023836.1.
- ATP + Ammonium + UTP -> ADP + CTP + 2 H+ + Phosphate in the cytosol. CTP synthase  NH3 (EC 6.3.4.2), encoded by WP_025024755.1.

Nucleotides
- DAMP + DATP <-> 2 DADP in the cytosol. Adenylate kinase (d form), encoded by WP_025023836.1.

Coenzymes and prosthetic groups
- 5-amino-1-(5-phospho-D-ribosyl)imidazole + H2O -> 4-Amino-5-hydroxymethyl-2-methylpyrimidine + Glycolaldehyde + 0.5 O2 + Phosphate in the cytosol. 4 amino 5 hydroxymethyl 2 methylpyrimidine synthetase, no gene assigned.

Purine metabolism (De novo)
- 5-amino-1-(5-phospho-D-ribosyl)imidazole + ATP + CO2 + H2O -> 5-amino-1-(5-phospho-D-ribosyl)imidazole-4-carboxylate + ADP + 2 H+ + Phosphate in the cytosol. Phosphoribosylaminoimidazole carboxylase  ATP dependent, encoded by WP_025024057.1 and WP_025024058.1.

TCA cycle
- Nicotinamide adenine dinucleotide + Dihydrolipoamide -> H+ + Nicotinamide adenine dinucleotide - reduced + Lipoamide in the cytosol. Pyruvate dehydrogenase (dihydrolipoamide dehydrogenase) reversible (EC 1.8.1.4), encoded by WP_025024205.1.
- 2-Oxoglutarate + H+ + Lipoamide <-> CO2 + S Succinyldihydrolipoamide in the cytosol. Oxoglutarate dehydrogenase (lipoamide) (EC 1.2.4.2), no gene assigned.

Glycerolipid metabolism
- D-Glyceraldehyde + H+ + Nicotinamide adenine dinucleotide phosphate - reduced -> Glycerol + Nicotinamide adenine dinucleotide phosphate in the cytosol. Alcohol dehydrogenase  glycerol  NADP (EC 1.1.1.72), encoded by WP_051528146.1.
- ATP + Dihydroxyacetone -> ADP + Dihydroxyacetone phosphate + H+ in the cytosol. Dihydroxyacetone kinase (EC 2.7.1.29), encoded by WP_025024667.1.

Redox Metabolism
- Formaldehyde + H2O + Nicotinamide adenine dinucleotide -> Formate + 2 H+ + Nicotinamide adenine dinucleotide - reduced in the cytosol. Aldehyde dehydrogenase  formaldehyde  NAD (EC 1.2.1.46), encoded by WP_025023472.1.

Starch metabolism
- 199 H2O + Amylose (n=300 repeat units, alpha-1,4-glc) -> 100 D-Glucose + 100 Maltose in the extracellular space. Amylose hydrolysis by alpha-1,4-amylase, encoded by WP_025024516.1.

beta-Alanine metabolism
- Beta-Alanine + Pyruvate <-> L-Alanine + Malonate semialdehyde in the cytosol. B alanine pyruvate aminotransferase (EC 2.6.1.18), no gene assigned.

ATP-driven transport
- ATP [cytosol] + H2O [cytosol] + L-Arginine [extracellular space] -> ADP [cytosol] + L-Arginine [cytosol] + H+ [cytosol] + Phosphate [cytosol]. L-arginine transport via ABC system (EC 3.6.3.21), encoded by WP_025025075.1 and WP_025025077.1 and WP_061778449.1.

Glycine, serine and threonine metabolism
- Betaine aldehyde + H2O + Nicotinamide adenine dinucleotide -> Glycine betaine + 2 H+ + Nicotinamide adenine dinucleotide - reduced in the cytosol. Betaine-aldehyde dehydrogenase (EC 1.2.1.8), no gene assigned.
- Glycine + H+ + Lipoylprotein -> CO2 + S Aminomethyldihydrolipoylprotein in the cytosol. Glycine-cleavage complex (EC 1.4.4.2), no gene assigned.

Transport, Outer Membrane
- Benzyl alcohol [periplasm] <-> Benzyl alcohol [extracellular space]. Benzyl alcohol transport via diffusion (extraorganism to periplasm), no gene assigned.
- 4-Hydroxyphenylacetate [extracellular space] <-> 4-Hydroxyphenylacetate [periplasm]. 4-hydroxyphenylacetate transport via diffusion (extracellular to periplasm), encoded by WP_025023092.1.

Other Amino Acid Metabolism
- Choline + Nicotinamide adenine dinucleotide -> Betaine aldehyde + H+ + Nicotinamide adenine dinucleotide - reduced in the cytosol. Choline dehydrogenase (EC 1.1.1.1), encoded by WP_025023629.1 or WP_025023781.1.

Alternate Carbon and Nitrogen source, Amines and Polyamines Metabolism
- H2O + Choline sulfate -> Choline + H+ + Sulfate in the cytosol. CHOLINE-SULFATASE-RXN (EC 3.1.6.6), no gene assigned.

Secondary transporters
- H+ [extracellular space] + Chorismate [extracellular space] <-> Chorismate [cytosol] + H+ [cytosol]. Chorismate transport inout via proton symport, no gene assigned.
- H+ [extracellular space] + D-Sorbitol [extracellular space] -> H+ [cytosol] + D-Sorbitol [cytosol]. D sorbitol transport in via proton symport, encoded by WP_025023299.1.

Purine metabolism
- ATP + Deoxyadenosine -> ADP + DAMP + H+ in the cytosol. Deoxyadenosine kinase (EC 2.7.1.76), encoded by WP_025024780.1.

Phenylacetyl-CoA pathway
- Coenzyme A + 2 H2O + 1,2-Dihydroxy-1,2-dihydrophenylacetyl-CoA -> (3S)-3-Hydroxyadipyl-CoA + Acetyl-CoA + H+ + H2 in the cytosol. 1,2-Dihydroxy-1,2-dihydrophenylacetyl-CoA Hydratase/Isomerase/Ketothiolase complex, no gene assigned.

Polyprenyl Metabolism
- Farnesyl diphosphate + 7 Isopentenyl diphosphate -> 7 Diphosphate + All trans Decaprenyl diphosphate in the cytosol. Decaprenyl synthase (EC 2.5.1.91), no gene assigned.
- Isopentenyl diphosphate + All trans Decaprenyl diphosphate -> Diphosphate + Undecaprenyl diphosphate in the cytosol. Undecaprenyl-diphosphate synthase, encoded by WP_025024073.1.

Valine, leucine and isoleucine degradation
- H2O + 2-Methylprop-2-enoyl-CoA -> (S)-3-Hydroxyisobutyryl-CoA in the cytosol. 3-hydroxyacyl-CoA dehydratase (3-hydroxyisobutyryl-CoA) (mitochondria) (EC 4.2.1.17), no gene assigned.

Fructose and mannose metabolism
- D-Fructose 1-phosphate <-> Dihydroxyacetone phosphate + D-Glyceraldehyde in the cytosol. D Fructose 1 phosphate D glyceraldehyde 3 phosphate lyase (EC 4.1.2.13), encoded by WP_025023114.1.
- Nicotinamide adenine dinucleotide + D-Sorbitol -> D-Fructose + H+ + Nicotinamide adenine dinucleotide - reduced in the cytosol. D sorbitol dehydrogenase  D fructose producing (EC 1.1.1.15), no gene assigned.

Phosphate and sulfur
- O2 + Taurine + Flavin mononucleotide reduced -> FMN + H+ + H2O + Sulfite + Aminoacetaldehyde in the cytosol. FMN dependent monooxygenase  taurine, no gene assigned.
- 4 H+ + 3 Nicotinamide adenine dinucleotide phosphate - reduced + Sulfite -> 3 H2O + Hydrogen sulfide + 3 Nicotinamide adenine dinucleotide phosphate in the cytosol. Sulfite reductase  NADPH2 (EC 1.8.1.2), encoded by WP_025023381.1.

Energy Metabolism
- 2 Fe3+ [extracellular space] + Ubiquinol [cytosol] -> 2 Fe2+ [extracellular space] + 2 H+ [extracellular space] + Ubiquinone [cytosol]. Quinon:iron(III) oxidoreductase, no gene assigned.

One carbon pool by folate
- 5,6,7,8-Tetrahydrofolate + S Aminomethyldihydrolipoylprotein -> 5,10-Methylenetetrahydrofolate + Ammonium + Dihydrolipolprotein in the cytosol. Glycine cleavage complex (EC 2.1.2.10), no gene assigned.

Glutamate metabolism
- ATP + L-Glutamate + Ammonium -> ADP + L-Glutamine + H+ + Phosphate in the cytosol. Glutamine synthetase (EC 6.3.1.2), encoded by WP_081776133.1.
- L-Glutamate + H2O + Nicotinamide adenine dinucleotide phosphate <-> 2-Oxoglutarate + H+ + Nicotinamide adenine dinucleotide phosphate - reduced + Ammonium in the cytosol. Glutamate dehydrogenase (NADP) (EC 1.4.1.4), encoded by WP_025024124.1.

Glucan Metabolism
- 3 H2O + Beta-1,3/1,4-glucan (Barley, n=4, Glc beta1->3,4 Glc) -> 4 D-Glucose in the cytosol. Glucan hydrolysis by beta-1,4- and beta-1,3 glucosidase, encoded by WP_025025025.1.
- 5 H2O + Beta-1,3/1,4-glucan (Barley, n=6, Glc beta1->3,4 Glc) -> 6 D-Glucose in the cytosol. Glucan hydrolysis by beta-1,4- and beta-1,3 glucosidase, encoded by WP_025025025.1.

DGLU transport
- H+ [extracellular space] + D-Glutamate [extracellular space] -> D-Glutamate [cytosol] + H+ [cytosol]. D glutamate transport in via proton symport, no gene assigned.

Glyoxylate Metabolism
- ATP + (R)-Glycerate -> 3-Phospho-D-glycerate + ADP + H+ in the cytosol. Glycerate kinase (EC 2.7.1.31), encoded by WP_025023153.1.

Glycogen Metabolism
- 1124 H2O + Glycogen (n=1500 repeat units) (glc alpha 1,4/6 glc) -> 750 D-Glucose + 375 Maltose in the extracellular space. Glycogen hydrolysis by samylases, encoded by WP_025024516.1.

Glyoxylate and dicarboxylate metabolism
- Glycolate + O2 -> Glyoxylate + Hydrogen peroxide in the cytosol. Glycolate oxidase (EC 1.1.3.15), no gene assigned.

Calvin cycle/Pentose phosphate pathway
- (R)-S-Lactoylglutathione <-> Reduced glutathione + Methylglyoxal in the cytosol. Glyoxalase I; Ni-dependent (EC 4.4.1.5), no gene assigned.

Glutathione metabolism
- 2 Reduced glutathione + Hydrogen peroxide -> Oxidized glutathione + 2 H2O in the cytosol. Glutathione peridoxase (EC 1.11.1.9), encoded by WP_025025310.1.

Lipids
- Nicotinamide adenine dinucleotide + 3-Hydroxy-2-methylpropanoate -> H+ + Nicotinamide adenine dinucleotide - reduced + S Methylmalonate semialdehyde in the cytosol. 3 hydroxyacyl CoA dehydrogenase, no gene assigned.

Laminarine Metabolism
- H2O + Laminaribiose -> 2 D-Glucose in the cytosol. Laminaribiase, encoded by WP_025025025.1.

1 2 Propanediol Catabolism
- Coenzyme A + Nicotinamide adenine dinucleotide + Propanal <-> H+ + Nicotinamide adenine dinucleotide - reduced + Propanoyl-CoA in the cytosol. Methylmalonate-semialdehyde dehydrogenase (propanol) (EC 1.2.1.87), encoded by WP_025024901.1.

Inositol Metabolism
- Coenzyme A + Malonate semialdehyde + Nicotinamide adenine dinucleotide -> Acetyl-CoA + CO2 + Nicotinamide adenine dinucleotide - reduced in the cytosol. Methylmalonate-semialdehyde dehydrogenase (malonic semialdehyde) (EC 1.2.1.27), encoded by WP_025024901.1.

Nicotinate and nicotinamide metabolism
- H+ + Nicotinate + 5-Phospho-alpha-D-ribose 1-diphosphate -> Nicotinate D-ribonucleotide + Diphosphate in the cytosol. NAPRTase (EC 2.4.2.11), encoded by WP_025023061.1 or WP_081776187.1.

Biomass and maintenance functions
- ATP + H2O -> ADP + H+ + Phosphate in the cytosol. Nucleoside-triphosphatase (ATP) (EC 3.6.4.9), encoded by WP_025024039.1 or WP_025024087.1 or WP_025024770.1.
- ATP + H2O -> ADP + H+ + Phosphate in the cytosol. ATP maintenance requirement (EC 3.6.1.15, 3.6.1.3, 3.6.1.5), spontaneous (no gene).

Folate biosynthesis
- Chorismate + Ammonium -> 4-amino-4-deoxychorismate + H2O in the cytosol. PABB (EC 2.6.1.85), no gene assigned.

Phenylalanine metabolism
- H2 + O2 + Phenylacetyl-CoA -> 1,2-Dihydroxy-1,2-dihydrophenylacetyl-CoA in the cytosol. Phenylacetyl-CoA oxygenase/reductase, no gene assigned.

Fatty Acid Metabolism
- H2O + Phosphatidyl 1D myo inositol -> 1,2-Diacyl-sn-glycerol (dihexadecanoyl, n-C16:0) + H+ + 1D-myo-Inositol 1-phosphate in the cytosol. PLCD, no gene assigned.

Respiration
- ATP + Diphosphate -> ADP + Inorganic triphosphate in the cytosol. Polyphosphate kinase, encoded by WP_025024582.1.

Raffinose Metabolism
- H2O + Raffinose -> D-Fructose + Melibiose in the cytosol. Raffinose hydrolyzing enzyme (EC 3.2.1.26), encoded by WP_034542472.1.

Alternate Carbon source
- H2O + Raffinose -> D-Fructose + Melibiose in the periplasm. Raffinose hydrolase (EC 3.2.1.26), encoded by WP_034542472.1.

Pentose and glucuronate interconversions
- H+ [extracellular space] + Ribitol [extracellular space] -> H+ [cytosol] + Ribitol [cytosol]. Ribitol transport in via proton symporter, no gene assigned.
- Nicotinamide adenine dinucleotide + Ribitol <-> H+ + Nicotinamide adenine dinucleotide - reduced + D-Ribulose in the cytosol. Ribitol dehydrogenase (EC 1.1.1.56), encoded by WP_025025002.1.

Glycogen and sucrose metabolism
- D-Fructose 6-phosphate + UDPglucose -> H+ + Sucrose 6-phosphate + UDP in the cytosol. Sucrose phosphate synthase (EC 2.4.1.14), no gene assigned.

Sulfur metabolism
- 3 Menaquinol 8 [cytosol] + 2 H+ [periplasm] + Sulfite [periplasm] -> 3 Menaquinone 8 [cytosol] + 3 H2O [periplasm] + Hydrogen sulfide [periplasm]. Sulfite reductase (menaquinol) periplasmic, no gene assigned.

Cofactor and Prosthetic Group Metabolism
- Hydrogen peroxide + Reduced thioredoxin -> 2 H2O + Oxidized thioredoxin in the cytosol. Hydrogen peroxide reductase (thioredoxin) (EC 1.11.1.16), encoded by WP_025024527.1 and WP_025024870.1.

Thiamine metabolism
- H2O + Thiamin -> 4-Amino-5-hydroxymethyl-2-methylpyrimidine + 4-Methyl-5-(2-hydroxyethyl)-thiazole + H+ in the cytosol. Thiaminase (EC 3.5.99.2), no gene assigned.

Tryptophan metabolism
- 2-Oxoglutarate + L-Tryptophan <-> L-Glutamate + Indolepyruvate in the cytosol. Tryptophan transaminase (EC 2.6.1.27), encoded by WP_025025252.1.